EMBL GEMs Pannonibacter phragmitetus 31801: Lipopolysaccharide Biosynthesis / Recycling
Organism: Pannonibacter phragmitetus 31801
11 reactions and 10 genes.
The model file names no subsystems; reactions are grouped by the subsystem or pathway that their identifiers have in BiGG, VMH, KEGG or MetaCyc, so a group may be only a fragment of its pathway.

1. 3-deoxy -D-manno-octulosonic -acid 8-phosphate synthase (KDOPS), EC 2.5.1.55
   D-Arabinose 5-phosphate + H2O + Phosphoenolpyruvate => 3-Deoxy-D-manno-octulosonate 8-phosphate + Phosphate  (cytosol)
   Genes: WP_058899811.1

2. 3-deoxy-manno-octulosonate-8-phosphatase (KDOPP), EC 3.1.3.45
   H2O + 3-Deoxy-D-manno-octulosonate 8-phosphate => 3-Deoxy-D-manno-2-octulosonate + Phosphate  (cytosol)

3. 3-deoxy-manno-octulosonate cytidylyltransferase (KDOCT2), EC 2.7.7.38
   CTP + 3-Deoxy-D-manno-2-octulosonate => CMP-3-deoxy-D-manno-octulosonate + Diphosphate  (cytosol)
   Genes: WP_058898274.1

4. 3-deoxy-D-manno-octulosonic acid transferase (MOAT), EC 2.4.99.12
   CMP-3-deoxy-D-manno-octulosonate + 2,3,2'3'-Tetrakis(beta-hydroxymyristoyl)-D-glucosaminyl-1,6-beta-D-glucosamine 1,4'-bisphosphate => CMP + H+ + KDO-lipid IV(A)  (cytosol)
   Genes: WP_058897832.1

5. 3-deoxy-D-manno-octulosonic acid transferase (MOAT2), EC 2.4.99.13
   CMP-3-deoxy-D-manno-octulosonate + KDO-lipid IV(A) => CMP + H+ + KDO(2)-lipid IV(A)  (cytosol)
   Genes: WP_058897832.1

6. UDP-N-acetylglucosamine acyltransferase (UAGAAT), EC 2.3.1.129
   (R)-3-Hydroxytetradecanoyl-[acyl-carrier protein] + UDP-N-acetyl-D-glucosamine <=> Acyl carrier protein + UDP-3-O-(3-hydroxytetradecanoyl)-N-acetylglucosamine  (cytosol)
   Genes: WP_099052116.1 or (WP_050473278.1 and WP_099052116.1)

7. UDP-3-O-acetylglucosamine deacetylase (UHGADA), EC 3.5.1.108
   H2O + UDP-3-O-(3-hydroxytetradecanoyl)-N-acetylglucosamine => Acetate + UDP-3-O-(3-hydroxytetradecanoyl)-D-glucosamine  (cytosol)
   Genes: WP_050474237.1

8. UDP-3-O-(3-hydroxymyristoyl)glucosamine acyltransferase (U23GAAT), EC 2.3.1.191
   (R)-3-Hydroxytetradecanoyl-[acyl-carrier protein] + UDP-3-O-(3-hydroxytetradecanoyl)-D-glucosamine => Acyl carrier protein + H+ + UDP-2,3-bis(3-hydroxytetradecanoyl)glucosamine  (cytosol)
   Genes: WP_058899706.1

9. Lipid A disaccaride synthase (LPADSS), EC 2.4.1.182
   2,3-Bis(3-hydroxytetradecanoyl)-beta-D-glucosaminyl 1-phosphate + UDP-2,3-bis(3-hydroxytetradecanoyl)glucosamine => H+ + Lipid A Disaccharide + UDP  (cytosol)
   Genes: WP_082676027.1

10. Tetraacyldisaccharide 4'kinase (TDSK), EC 2.7.1.130
   ATP + Lipid A Disaccharide => ADP + H+ + 2,3,2'3'-Tetrakis(beta-hydroxymyristoyl)-D-glucosaminyl-1,6-beta-D-glucosamine 1,4'-bisphosphate  (cytosol)
   Genes: WP_058897831.1

11. UDP-sugar hydrolase (USHD), EC 3.6.1.54
   H2O + UDP-2,3-bis(3-hydroxytetradecanoyl)glucosamine => 2 H+ + 2,3-Bis(3-hydroxytetradecanoyl)-beta-D-glucosaminyl 1-phosphate + UMP  (cytosol)
   Genes: WP_082206165.1

Genes: WP_058898274.1, WP_058899811.1, WP_082676027.1, WP_058897832.1, WP_058897831.1, WP_058899706.1, WP_099052116.1, WP_050473278.1, WP_050474237.1, WP_082206165.1